Organism: Staphylococcus massiliensis S46. Proteins placed by automatic annotation (unreviewed entries).

Sub-pathway: XMP from IMP
Step 1 of 1: IMP dehydrogenase (EC 1.1.1.205). Genes: guaB (C273_05882, K9B076)
  IMP + NAD(+) + H2O = XMP + NADH + H(+) [RHEA:11708]

Pathway: XMP biosynthesis via de novo pathway (purine metabolism) in Staphylococcus massiliensis S46.
